Histidine metabolism in Sphingopyxis flava R11H
Subsystem of EMBL GEMs Sphingopyxis flava R11H, a genome-scale metabolic model of Sphingopyxis flava R11H. It holds 15 reactions and 16 genes.
The model file names no subsystems; reactions are grouped by the subsystem or pathway that their identifiers have in BiGG, VMH, KEGG or MetaCyc, so a group may be only a fragment of its pathway.

1. Phosphoribosylpyrophosphate synthetase, EC 2.7.6.1
   ATP + Alpha-D-Ribose 5-phosphate <-> AMP + H+ + 5-Phospho-alpha-D-ribose 1-diphosphate  (cytosol)
   Genes: WP_079638821.1

2. ATP phosphoribosyltransferase, EC 2.4.2.17
   ATP + 5-Phospho-alpha-D-ribose 1-diphosphate -> Diphosphate + 1-(5-Phosphoribosyl)-ATP  (cytosol)
   Genes: WP_079638520.1

3. Phosphoribosyl-ATP pyrophosphatase, EC 3.6.1.31
   H2O + 1-(5-Phosphoribosyl)-ATP -> H+ + Diphosphate + 1-(5-Phosphoribosyl)-AMP  (cytosol)
   Genes: WP_079637319.1 or WP_079637622.1

4. Phosphoribosyl-AMP cyclohydrolase, EC 3.5.4.19
   H2O + 1-(5-Phosphoribosyl)-AMP -> 1-(5-Phosphoribosyl)-5-[(5-phosphoribosylamino)methylideneamino]imidazole-4-carboxamide  (cytosol)
   Genes: WP_079637319.1 or WP_079637622.1

5. 1-(5-phosphoribosyl)-5-[(5-phosphoribosylamino)methylideneamino)imidazole-4-carboxamide isomerase, EC 5.3.1.16
   1-(5-Phosphoribosyl)-5-[(5-phosphoribosylamino)methylideneamino]imidazole-4-carboxamide <-> 5-[(5-phospho-1-deoxyribulos-1-ylamino)methylideneamino]-1-(5-phosphoribosyl)imidazole-4-carboxamide  (cytosol)
   Genes: WP_079637502.1

6. Imidazole-glycerol-3-phosphate synthase, EC 4.1.3.-
   L-Glutamine + 5-[(5-phospho-1-deoxyribulos-1-ylamino)methylideneamino]-1-(5-phosphoribosyl)imidazole-4-carboxamide -> 5-Amino-1-(5-Phospho-D-ribosyl)imidazole-4-carboxamide + D-erythro-1-(Imidazol-4-yl)glycerol 3-phosphate + L-Glutamate + H+  (cytosol)
   Genes: WP_079637501.1 and WP_079637503.1

7. Imidazoleglycerol-phosphate dehydratase, EC 4.2.1.19
   D-erythro-1-(Imidazol-4-yl)glycerol 3-phosphate -> H2O + 3-(Imidazol-4-yl)-2-oxopropyl phosphate  (cytosol)
   Genes: WP_079637504.1

8. Histidinol-phosphate transaminase, EC 2.6.1.9
   L-Glutamate + 3-(Imidazol-4-yl)-2-oxopropyl phosphate -> 2-Oxoglutarate + L-Histidinol phosphate  (cytosol)
   Genes: WP_079637752.1

9. Histidinol-phosphatase, EC 3.1.3.15
   H2O + L-Histidinol phosphate -> L-Histidinol + Phosphate  (cytosol)
   Genes: WP_079637504.1 or WP_079638427.1

10. Histidinol dehydrogenase, EC 1.1.1.23
   H2O + L-Histidinol + 2 NAD+ -> 3 H+ + L-Histidine + 2 NADH  (cytosol)
   Genes: WP_079638519.1

11. Histidase r, EC 4.3.1.3
   L-Histidine -> Ammonium + Urocanate  (cytosol)
   Genes: WP_079638055.1

12. Urocanase, EC 4.2.1.49
   H2O + Urocanate -> 4-Imidazolone-5-propanoate  (cytosol)
   Genes: WP_079638053.1

13. Imidazolonepropionase, EC 3.5.2.7
   H2O + 4-Imidazolone-5-propanoate -> H+ + N-Formimidoyl-L-glutamate  (cytosol)
   Genes: WP_079638056.1

14. FORGLUIH, EC 3.5.3.13
   2 H+ + H2O + N-Formimidoyl-L-glutamate -> Ammonia + N-Formyl-L-glutamate  (cytosol)
   Genes: WP_079638057.1

15. N-Formyl-L-glutamate amidohydrolase, EC 3.5.1.68
   H2O + N-Formyl-L-glutamate -> Formate + L-Glutamate + 2 H+  (cytosol)
   Genes: WP_079638054.1